Valine, leucine and isoleucine biosynthesis - Methylomonas methanica
KEGG pathway mmt00290
Organism: Methylomonas methanica (Prokaryotes > Bacteria > other Gammaproteobacteria > Methylomonas)
Genes are placed on KEGG's reference pathway by orthology. The organism may not use every step.
Class: Metabolism > Amino acid metabolism

Valine/isoleucine biosynthesis, pyruvate => valine / 2-oxobutanoate => isoleucine (module M00019, complete in this genome):
Step 1: Pyruvate => (S)-2-Acetolactate. (S)-2-Acetolactate + CO2 <=> 2 Pyruvate (R00226, EC 2.2.1.6). Catalysed by acetolactate synthase I/II/III large subunit: Metme_0952, Metme_1122; acetolactate synthase I/III small subunit: Metme_0951.
Step 2: (S)-2-Acetolactate <=> 3-Hydroxy-3-methyl-2-oxobutanoic acid (R05071, EC 1.1.1.86). Catalysed by ketol-acid reductoisomerase: Metme_0950.
Step 3: 3-Hydroxy-3-methyl-2-oxobutanoic acid <=> (R)-2,3-Dihydroxy-3-methylbutanoate. (R)-2,3-Dihydroxy-3-methylbutanoate + NADP+ <=> 3-Hydroxy-3-methyl-2-oxobutanoic acid + NADPH + H+ (R04440, EC 1.1.1.86). Catalysed by ketol-acid reductoisomerase: Metme_0950.
- Alternative to steps 2-3: (S)-2-Acetolactate => (R)-2,3-Dihydroxy-3-methylbutanoate. (R)-2,3-Dihydroxy-3-methylbutanoate + NADP+ <=> (S)-2-Acetolactate + NADPH + H+ (R04439, EC 1.1.1.86). Catalysed by ketol-acid reductoisomerase: Metme_0950.
Step 4: (R)-2,3-Dihydroxy-3-methylbutanoate => 3-Methyl-2-oxobutanoic acid. (R)-2,3-Dihydroxy-3-methylbutanoate <=> 3-Methyl-2-oxobutanoic acid + H2O (R04441, EC 4.2.1.9). Catalysed by dihydroxy-acid dehydratase: Metme_2559.
Step 5: 3-Methyl-2-oxobutanoic acid => L-Valine. L-Valine + 2-Oxoglutarate <=> 3-Methyl-2-oxobutanoic acid + L-Glutamate (R01214, EC 2.6.1.42). Catalysed by branched-chain amino acid aminotransferase: Metme_2103, Metme_2569.
Step 6: New starting compound: 2-Oxobutanoate => (S)-2-Aceto-2-hydroxybutanoate. Pyruvate + 2-Oxobutanoate <=> (S)-2-Aceto-2-hydroxybutanoate + CO2 (R08648, EC 2.2.1.6). Catalysed by acetolactate synthase I/II/III large subunit: Metme_0952, Metme_1122; acetolactate synthase I/III small subunit: Metme_0951.
Step 7: (S)-2-Aceto-2-hydroxybutanoate <=> (R)-3-Hydroxy-3-methyl-2-oxopentanoate (R05069, EC 1.1.1.86). Catalysed by ketol-acid reductoisomerase: Metme_0950.
Step 8: (R)-3-Hydroxy-3-methyl-2-oxopentanoate <=> (R)-2,3-Dihydroxy-3-methylpentanoate. (R)-2,3-Dihydroxy-3-methylpentanoate + NADP+ <=> (R)-3-Hydroxy-3-methyl-2-oxopentanoate + NADPH + H+ (R05068, EC 1.1.1.86). Catalysed by ketol-acid reductoisomerase: Metme_0950.
Step 9: (R)-2,3-Dihydroxy-3-methylpentanoate => (S)-3-Methyl-2-oxopentanoic acid. (R)-2,3-Dihydroxy-3-methylpentanoate <=> (S)-3-Methyl-2-oxopentanoic acid + H2O (R05070, EC 4.2.1.9). Catalysed by dihydroxy-acid dehydratase: Metme_2559.
Step 10: (S)-3-Methyl-2-oxopentanoic acid => L-Isoleucine. L-Isoleucine + 2-Oxoglutarate <=> (S)-3-Methyl-2-oxopentanoic acid + L-Glutamate (R02199, EC 2.6.1.42). Catalysed by branched-chain amino acid aminotransferase: Metme_2103, Metme_2569.

Isoleucine biosynthesis, pyruvate => 2-oxobutanoate (module M00535, complete in this genome):
Step 1: Pyruvate => (R)-2-Methylmalate. Acetyl-CoA + Pyruvate + H2O <=> (R)-2-Methylmalate + CoA (R07399, EC 2.3.3.21). Catalysed by (R)-citramalate synthase: Metme_0870.
Step 2: (R)-2-Methylmalate => 2-Methylmaleate. (R)-2-Methylmalate <=> 2-Methylmaleate + H2O (R03896, EC 4.2.1.35). Catalysed by 3-isopropylmalate/(R)-2-methylmalate dehydratase large subunit: Metme_4020; 3-isopropylmalate/(R)-2-methylmalate dehydratase small subunit: Metme_4021.
Step 3: 2-Methylmaleate => D-erythro-3-Methylmalate. 2-Methylmaleate + H2O <=> D-erythro-3-Methylmalate (R03898, EC 4.2.1.35). Catalysed by 3-isopropylmalate/(R)-2-methylmalate dehydratase large subunit: Metme_4020; 3-isopropylmalate/(R)-2-methylmalate dehydratase small subunit: Metme_4021.
Step 4: D-erythro-3-Methylmalate => 2-Oxobutanoate. 2-Oxobutanoate + CO2 + NADH + H+ <=> D-erythro-3-Methylmalate + NAD+ (R00994, EC 1.1.1.85). Catalysed by 3-isopropylmalate dehydrogenase: Metme_0869, Metme_4022.

Leucine biosynthesis, 2-oxoisovalerate => 2-oxoisocaproate (module M00432, complete in this genome):
Step 1: 3-Methyl-2-oxobutanoic acid + Acetyl-CoA => alpha-Isopropylmalate. alpha-Isopropylmalate + CoA <=> Acetyl-CoA + 3-Methyl-2-oxobutanoic acid + H2O (R01213, EC 2.3.3.13). Catalysed by 2-isopropylmalate synthase: Metme_0897, Metme_2113.
Step 2: alpha-Isopropylmalate <=> (2R,3S)-3-Isopropylmalate. alpha-Isopropylmalate <=> 2-Isopropylmaleate + H2O (R03968, EC 4.2.1.33). Catalysed by 3-isopropylmalate/(R)-2-methylmalate dehydratase large subunit: Metme_4020; 3-isopropylmalate/(R)-2-methylmalate dehydratase small subunit: Metme_4021. Then: (2R,3S)-3-Isopropylmalate <=> 2-Isopropylmaleate + H2O (R04001, EC 4.2.1.33). Catalysed by 3-isopropylmalate/(R)-2-methylmalate dehydratase large subunit: Metme_4020; 3-isopropylmalate/(R)-2-methylmalate dehydratase small subunit: Metme_4021.
Step 3: (2R,3S)-3-Isopropylmalate => 4-Methyl-2-oxopentanoate. (2R,3S)-3-Isopropylmalate + NAD+ <=> (2S)-2-Isopropyl-3-oxosuccinate + NADH + H+ (R04426, EC 1.1.1.85). Catalysed by 3-isopropylmalate dehydrogenase: Metme_0869, Metme_4022. Then: 4-Methyl-2-oxopentanoate + CO2 <=> (2S)-2-Isopropyl-3-oxosuccinate (R01652). Non-enzymatic.

Further reactions:
- L-Threonine => 2-Oxobutanoate. L-Threonine <=> 2-Oxobutanoate + Ammonia (R00996, EC 4.3.1.19). Catalysed by threonine dehydratase: Metme_1135.
- L-Leucine <=> 4-Methyl-2-oxopentanoate. L-Leucine + 2-Oxoglutarate <=> 4-Methyl-2-oxopentanoate + L-Glutamate (R01090, EC 2.6.1.42). Catalysed by branched-chain amino acid aminotransferase: Metme_2103, Metme_2569.

Modules complete in this genome:
- Valine/isoleucine biosynthesis, pyruvate => valine / 2-oxobutanoate => isoleucine (M00019)
- Isoleucine biosynthesis, pyruvate => 2-oxobutanoate (M00535)
- Isoleucine biosynthesis, threonine => 2-oxobutanoate => isoleucine (M00570)
- Leucine biosynthesis, 2-oxoisovalerate => 2-oxoisocaproate (M00432)
